# ARMC9
Organism: Homo sapiens
Evidence: text mining, prediction, high-throughput screens or automatic expansion of pathway diagrams; not curated as such by hand
Identifier: Q7Z3E5
Protein name: LisH domain-containing protein ARMC9

Text-mined or predicted regulation:
Transcription factors without a cited paper, each regulates transcription of ARMC9: BACH2, BHLHE22, GATA1, MYOD1, NFE2, POU2F2, SPI1, TERF1 [ReMap, DoRothEA confidence D]; CEBPA, CTCF, E2F1, E2F4, ESR1, ETS1, FOS, FOXA1, GATA2, GATA3, HNF4A, MITF, SOX2, STAT1, TFAP2C, VDR, ZNF263 [PAZAR, DoRothEA confidence D]; EP300 [ENCODE-distal]; MAFK, USF1 [ENCODE-proximal]; RFX1 [HOCOMOCO, ReMap, DoRothEA confidence C]

Intercellular roles and location: intracellular